Organism: Glycine max
Source: MapMan bin assignment (MapMan store resource 533)

Decarboxylase (10):
LOC100782330, glyma.08g091300, LOC547724, LOC100781791, LOC100787167, LOC100783047, LOC100796475, LOC100796533, LOC100791696, LOC100812201

Transporter (13):
glyma.11g189700, glyma.12g180900, glyma.13g319800, LOC100791114, LOC100792470, LOC100792625, LOC100793688, LOC100798696, LOC100810916, LOC100811455, LOC100812284, LOC100815232, LOC100816235

MapMan bin: Amino acid metabolism > glutamate group amino acid biosynthesis > glutamate-derived amino acids > gamma-aminobutyrate (GABA)
Identifier: 4.1.1.3
Parent bin: Amino acid metabolism > glutamate group amino acid biosynthesis > glutamate-derived amino acids
Child terms with annotated genes: Amino acid metabolism > glutamate group amino acid biosynthesis > glutamate-derived amino acids > gamma-aminobutyrate (GABA) > glutamate decarboxylase (GAD) (10); Amino acid metabolism > glutamate group amino acid biosynthesis > glutamate-derived amino acids > gamma-aminobutyrate (GABA) > GABA transporter (GAT) (13)
